Organism: Legionella busanensis. Proteins placed by automatic annotation (unreviewed entries).

Sub-pathway: lipid IV(A) from (3R)-3-hydroxytetradecanoyl-[acyl-carrier-protein] and UDP-N-acetyl-alpha-D-glucosamine
Step 1 of 6: acyl-[acyl-carrier-protein]--UDP-N-acetylglucosamine O-acyltransferase (EC 2.3.1.129). Genes: lpxA_1 (NCTC13316_00628, A0A378JGW5)
  a (3R)-hydroxyacyl-[ACP] + UDP-N-acetyl-alpha-D-glucosamine = a UDP-3-O-[(3R)-3-hydroxyacyl]-N-acetyl-alpha-D-glucosamine + holo-[ACP] [RHEA:67812]
Step 2 of 6: UDP-3-O-acyl-N-acetylglucosamine deacetylase (EC 3.5.1.108). Genes: lpxC (NCTC13316_02796, A0A378JN43)
  a UDP-3-O-[(3R)-3-hydroxyacyl]-N-acetyl-alpha-D-glucosamine + H2O = a UDP-3-O-[(3R)-3-hydroxyacyl]-alpha-D-glucosamine + acetate [RHEA:67816]
Step 4 of 6: UDP-2,3-diacylglucosamine diphosphatase (EC 3.6.1.54). Genes: lpxH (NCTC13316_01796, A0A378JNY9)
  UDP-2-N,3-O-bis[(3R)-3-hydroxytetradecanoyl]-alpha-D-glucosamine + H2O = 2-N,3-O-bis[(3R)-3-hydroxytetradecanoyl]-alpha-D-glucosaminyl 1-phosphate + UMP + 2 H(+) [RHEA:25213]
Step 6 of 6: tetraacyldisaccharide 4'-kinase (EC 2.7.1.130). Genes: lpxK (NCTC13316_02321, A0A378JMB2)
  a lipid A disaccharide + ATP = a lipid IVA + ADP + H(+) [RHEA:67840]

Pathway: lipid IV(A) biosynthesis (glycolipid biosynthesis) in Legionella busanensis.
